A KEGG organism pathway
Organism: Eucyclogobius newberryi (tidewater goby) (Eukaryotes > Animals > Fishes > other Teleostei)
The steps and any description are KEGG's general ones. This genome's genes are matched to them by orthology.

## Reaction sequence 1 (genes listed for only part of it)
Step 1: Acetyl-CoA <=> Acetoacetyl-CoA. 2 Acetyl-CoA <=> CoA + Acetoacetyl-CoA (R00238, EC 2.3.1.9). Catalysed by acetyl-CoA C-acetyltransferase: 140361010.
Step 2: Acetoacetyl-CoA + Acetyl-CoA => (S)-3-Hydroxy-3-methylglutaryl-CoA. (S)-3-Hydroxy-3-methylglutaryl-CoA + CoA <=> Acetyl-CoA + H2O + Acetoacetyl-CoA (R01978, EC 2.3.3.10). Catalysed by hydroxymethylglutaryl-CoA synthase: hmgcs1 (140367507).
Step 3: (S)-3-Hydroxy-3-methylglutaryl-CoA => (R)-Mevalonate. Reaction R02082. No gene is listed for this step.
Step 4: (R)-Mevalonate => (R)-5-Phosphomevalonate. ATP + (R)-Mevalonate <=> ADP + (R)-5-Phosphomevalonate (R02245, EC 2.7.1.36). Catalysed by mevalonate kinase: mvk (140347298).
Step 5: (R)-5-Phosphomevalonate => (R)-5-Diphosphomevalonate. ATP + (R)-5-Phosphomevalonate <=> ADP + (R)-5-Diphosphomevalonate (R03245, EC 2.7.4.2). Catalysed by phosphomevalonate kinase: 140366219.
Step 6: (R)-5-Diphosphomevalonate => Isopentenyl diphosphate. ATP + (R)-5-Diphosphomevalonate <=> ADP + Orthophosphate + Isopentenyl diphosphate + CO2 (R01121, EC 4.1.1.33). Catalysed by diphosphomevalonate decarboxylase: mvda (140381646).
Step 7: Isopentenyl diphosphate <=> Dimethylallyl diphosphate (R01123, EC 5.3.3.2). Catalysed by isopentenyl-diphosphate Delta-isomerase: idi1 (140364388).

## Reaction sequence 2
Step 1: Dimethylallyl diphosphate + Isopentenyl diphosphate => Geranyl diphosphate. Dimethylallyl diphosphate + Isopentenyl diphosphate <=> Diphosphate + Geranyl diphosphate (R01658, EC 2.5.1.1). Catalysed by farnesyl diphosphate synthase: fdps (140374292); geranylgeranyl diphosphate synthase, type III: ggps1 (140351334).
Step 2: Geranyl diphosphate + Isopentenyl diphosphate => trans,trans-Farnesyl diphosphate. Geranyl diphosphate + Isopentenyl diphosphate <=> Diphosphate + trans,trans-Farnesyl diphosphate (R02003, EC 2.5.1.10). Catalysed by farnesyl diphosphate synthase: fdps; geranylgeranyl diphosphate synthase, type III: ggps1.
Step 3: trans,trans-Farnesyl diphosphate + Isopentenyl diphosphate => Geranylgeranyl diphosphate. trans,trans-Farnesyl diphosphate + Isopentenyl diphosphate <=> Diphosphate + Geranylgeranyl diphosphate (R02061, EC 2.5.1.29). Catalysed by geranylgeranyl diphosphate synthase, type III: ggps1.

## Further reactions
- trans,trans-Farnesyl diphosphate => ditrans,polycis-Polyprenyl diphosphate. trans,trans-Farnesyl diphosphate + n Isopentenyl diphosphate <=> ditrans,polycis-Polyprenyl diphosphate + n Diphosphate (R05556, EC 2.5.1.87). Catalysed by ditrans,polycis-polyprenyl diphosphate synthase: dhdds (140374341); dehydrodolichyl diphosphate syntase complex subunit NUS1: nus1 (140359832).
- trans,trans-Farnesyl diphosphate => all-trans-Decaprenyl diphosphate. trans,trans-Farnesyl diphosphate + 7 Isopentenyl diphosphate <=> all-trans-Decaprenyl diphosphate + 7 Diphosphate (R09249, EC 2.5.1.91). Catalysed by decaprenyl-diphosphate synthase subunit 1: pdss1 (140364764); decaprenyl-diphosphate synthase subunit 2: pdss2 (140370600).
- trans,trans-Farnesyl diphosphate => S-Farnesyl protein. trans,trans-Farnesyl diphosphate + Protein-cysteine <=> S-Farnesyl protein + Diphosphate (R09844, EC 2.5.1.58). Catalysed by protein farnesyltransferase subunit beta: fntb (140360351); protein farnesyltransferase/geranylgeranyltransferase type-1 subunit alpha: fnta (140354721).
- S-Farnesyl protein => Protein C-terminal S-farnesyl-L-cysteine. S-Farnesyl protein + H2O <=> Protein C-terminal S-farnesyl-L-cysteine + Peptide (R09845, EC 3.4.24.84). Catalysed by STE24 endopeptidase: zmpste24 (140370406); intramembrane prenyl-peptidase: rce1a (140371796).
- Protein C-terminal S-farnesyl-L-cysteine => Protein C-terminal S-farnesyl-L-cysteine methyl ester. S-Adenosyl-L-methionine + Protein C-terminal S-farnesyl-L-cysteine <=> S-Adenosyl-L-homocysteine + Protein C-terminal S-farnesyl-L-cysteine methyl ester (R04496, EC 2.1.1.100). Catalysed by protein-S-isoprenylcysteine O-methyltransferase: icmt (140363011).
- Farnesylcysteine => 2-trans,6-trans-Farnesal. Farnesylcysteine + Oxygen + H2O <=> 2-trans,6-trans-Farnesal + L-Cysteine + Hydrogen peroxide (R09562, EC 1.8.3.5, 1.8.3.6). Catalysed by prenylcysteine oxidase / farnesylcysteine lyase: pcyox1 (140368382).

This pathway is Terpenoid backbone biosynthesis - Eucyclogobius newberryi (tidewater goby).
KEGG pathway eny00900
Class: Metabolism > Metabolism of terpenoids and polyketides

Terpenoids, also known as isoprenoids, are a large class of natural products consisting of isoprene (C5) units. There are two biosynthetic pathways, the mevalonate pathway and the non-mevalonate pathway or the MEP/DOXP pathway, for the terpenoid building blocks: isopentenyl diphosphate (IPP) and dimethylallyl diphosphate (DMAPP). The action of prenyltransferases then generates higher-order building blocks: geranyl diphosphate (GPP), farsenyl diphosphate (FPP), and geranylgeranyl diphosphate (GGPP), which are the precursors of monoterpenoids (C10), sesquiterpenoids (C15), and diterpenoids (C20), respectively. Condensation of these building blocks gives rise to the precursors of sterols (C30) and carotenoids (C40). The MEP/DOXP pathway is absent in higher animals and fungi, but in green plants the MEP/DOXP and mevalonate pathways co-exist in separate cellular compartments. The MEP/DOXP pathway, operating in the plastids, is responsible for the formation of essential oil monoterpenes and linalyl acetate, some sesquiterpenes, diterpenes, and carotenoids and phytol. The mevalonate pathway, operating in the cytosol, gives rise to triterpenes, sterols, and most sesquiterpenes.

## Modules complete in this genome
- C10-C20 isoprenoid biosynthesis, non-plant eukaryotes (M00367)
- C5 isoprenoid biosynthesis, mevalonate pathway (M00095)
